Allograft rejection - Ovis canadensis (bighorn sheep)
KEGG pathway ocan05330
Organism: Ovis canadensis (bighorn sheep) (Eukaryotes > Animals > Mammals > Artiodactyla)
Projected from a reference pathway through KEGG orthologs, so not all of it need apply to this organism.
Only part of this genome's gene assignments is listed here.
Class: Human Diseases > Immune disease

Allograft rejection is the consequence of the recipient's alloimmune response to nonself antigens expressed by donor tissues. After transplantation of organ allografts, there are two pathways of antigen presentation. In the direct pathway, recipient T cells react to intact allogeneic MHC molecules expressed on the surface of donor cells. This pathway would activate host CD4 or CD8 T cells. In contrast, donor MHC molecules (and all other proteins) shed from the graft can be taken up by host APCs and presented to recipient T cells in the context of self-MHC molecules - the indirect pathway. Such presentation activates predominantly CD4 T cells. A direct cytotoxic T-cell attack on graft cells can be made only by T cells that recognize the graft MHC molecules directly. Nontheless, T cells with indirect allospecificity can contribute to graft rejection by activating macrophages, which cause tissue injury and fibrosis, and are also likely to be important in the development of an alloantibody response to graft.

Interactions and regulation (reference wiring, genes placed by orthology)
CD86 activates CD28.
FASLG activates FAS.

Genes
TNF (138425411): tumor necrosis factor superfamily, member 2 [K03156]
CD40 (138417215): tumor necrosis factor receptor superfamily member 5 [K03160]
FASLG (138416478): tumor necrosis factor ligand superfamily member 6 [K04389]
FAS (138427847): tumor necrosis factor receptor superfamily member 6 [K04390]
IFNG (138438234): interferon gamma [K04687]
IL12A (138435561): interleukin 12A [K05406]
CD86 (138421522): CD86 antigen [K05413]
IL12B (138441473): interleukin 12B [K05425]
IL5 (138441743): interleukin 5 [K05428]
IL2 (138422502): interleukin 2 [K05429]
IL4 (138441742): interleukin 4 [K05430]
IL10 (138415970): interleukin 10 [K05443]
CD28 (138434138): CD28 antigen [K06470]
PRF1 (138430367): perforin 1 [K07818]
